MapMan bin: Cytoskeleton organisation
Species: Vanilla planifolia
Database: MapMan bin assignment (PLAZA 5.0)
Identifier: 20
Child terms with annotated genes: Cytoskeleton organisation > microtubular network (104); Cytoskeleton organisation > microfilament network (136); Cytoskeleton organisation > actin and tubulin folding (23); Cytoskeleton organisation > nuclear dynamics (14); Cytoskeleton organisation > plastid movement (12); Cytoskeleton organisation > cytoskeleton-plasma membrane-cell wall interface (2); Cytoskeleton organisation > endoplasmic reticulum-cytoskeleton-plasma membrane interface (7)

Cytoskeleton organisation > microtubular network (104):
HPP92_000096, HPP92_000524, HPP92_000644, HPP92_000702, HPP92_000945, HPP92_001353, HPP92_001364, HPP92_001888, HPP92_002111, HPP92_002113, HPP92_002119, HPP92_003281, HPP92_003288, HPP92_003802, HPP92_004045, HPP92_004874, HPP92_005095, HPP92_005580, HPP92_005595, HPP92_005703, HPP92_005964, HPP92_005965, HPP92_006047, HPP92_006068, HPP92_006269,
HPP92_007056, HPP92_007947, HPP92_007978, HPP92_008050, HPP92_008509, HPP92_008514, HPP92_008708, HPP92_008709, HPP92_010073, HPP92_010410, HPP92_010668, HPP92_010675, HPP92_010698, HPP92_010739, HPP92_010906, HPP92_010908, HPP92_011042, HPP92_011128, HPP92_011789, HPP92_011870, HPP92_011886, HPP92_011942, HPP92_011961, HPP92_012797, HPP92_012912,
HPP92_013207, HPP92_013545, HPP92_013592, HPP92_013797, HPP92_013814, HPP92_013898, HPP92_015023, HPP92_015090, HPP92_015436, HPP92_015697, HPP92_015698, HPP92_016541, HPP92_016638, HPP92_016657, HPP92_016802, HPP92_016822, HPP92_017515, HPP92_017606, HPP92_018030, HPP92_018347, HPP92_018381, HPP92_018529, HPP92_018662, HPP92_018680, HPP92_018727,
HPP92_018983, HPP92_019188, HPP92_019197, HPP92_019383, HPP92_019532, HPP92_019560, HPP92_020369, HPP92_020548, HPP92_021875, HPP92_022027, HPP92_022298, HPP92_023568, HPP92_023789, HPP92_023932, HPP92_023953, HPP92_024827, HPP92_024859, HPP92_025053, HPP92_025152, HPP92_025153, HPP92_025416, HPP92_025879, HPP92_026351, HPP92_026633, HPP92_026665,
HPP92_027383, HPP92_028518, HPP92_028529, HPP92_028666

Cytoskeleton organisation > microfilament network (136):
- HPP92_016556
- HPP92_007480
- HPP92_026882
- HPP92_018679
- HPP92_011718
- HPP92_002147
- HPP92_011887
- HPP92_025035
- HPP92_018053
- HPP92_017152
- HPP92_027181
- HPP92_020839
- HPP92_026800
- HPP92_006602
- HPP92_012756
- HPP92_013019
- HPP92_020744
- HPP92_012128
- HPP92_016635
- HPP92_007067
- HPP92_024983
- HPP92_001686
- HPP92_006951
- HPP92_025487
- HPP92_003211
- HPP92_019926
- HPP92_013016
- HPP92_011253
- HPP92_021962
- HPP92_015406
- HPP92_009807
- HPP92_005066
- HPP92_016171
- HPP92_002424
- HPP92_015304
- HPP92_015333
- HPP92_015569
- HPP92_005899
- HPP92_025339
- HPP92_026960
- HPP92_004043
- HPP92_025956
- HPP92_013456
- HPP92_017908
- HPP92_018098
- HPP92_000145
- HPP92_001210
- HPP92_011689
- HPP92_023154
- HPP92_020198
- HPP92_013795
- HPP92_028035
- HPP92_011300
- HPP92_004151
- HPP92_001327
- HPP92_018661
- HPP92_009313
- HPP92_012355
- HPP92_000778
- HPP92_021894
- HPP92_011311
- HPP92_000144
- HPP92_013457
- HPP92_011540
- HPP92_023547
- HPP92_018364
- HPP92_024844
- HPP92_019558
- HPP92_011532
- HPP92_013460
- HPP92_027612
- HPP92_026613
- HPP92_022604
- HPP92_004162
- HPP92_011684
- HPP92_011438
- HPP92_001666
- HPP92_002289
- HPP92_018080
- HPP92_007032
- HPP92_006207
- HPP92_020745
- HPP92_010823
- HPP92_012120
- HPP92_006385
- HPP92_022075
- HPP92_009667
- HPP92_002764
- HPP92_002440
- HPP92_010510
- HPP92_006957
- HPP92_003011
- HPP92_009086
- HPP92_013693
- HPP92_005665
- HPP92_000775
- HPP92_005758
- HPP92_026803
- HPP92_026991
- HPP92_025024
- HPP92_017436
- HPP92_007400
- HPP92_027545
- HPP92_021202
- HPP92_017049
- HPP92_020840
- HPP92_012993
- HPP92_005201
- HPP92_003484
- HPP92_007066
- HPP92_026234
- HPP92_006732
- HPP92_022656
- HPP92_012508
- HPP92_004141
- HPP92_026341
- HPP92_022433
- HPP92_015184
- HPP92_025809
- HPP92_005047
- HPP92_009947
- HPP92_021497
- HPP92_026206
- HPP92_017169
- HPP92_011719
- HPP92_011893
- HPP92_006972
- HPP92_009538
- HPP92_023508
- HPP92_018058
- HPP92_006061
- HPP92_011278
- HPP92_021523
- HPP92_011288
- HPP92_009442
- HPP92_026614

Cytoskeleton organisation > actin and tubulin folding (23):
HPP92_026650, HPP92_013925, HPP92_018608, HPP92_017247, HPP92_027563, HPP92_005060, HPP92_027717, HPP92_006862, HPP92_003530, HPP92_026288, HPP92_015711, HPP92_001208, HPP92_014468, HPP92_021968, HPP92_021942, HPP92_003331, HPP92_009697, HPP92_006880, HPP92_006252, HPP92_007029, HPP92_018610, HPP92_014012, HPP92_017517

Cytoskeleton organisation > nuclear dynamics (14):
- HPP92_001199
- HPP92_002036
- HPP92_004178
- HPP92_007490
- HPP92_012444
- HPP92_015370
- HPP92_017692
- HPP92_018374
- HPP92_021189
- HPP92_021839
- HPP92_022810
- HPP92_024702
- HPP92_026058
- HPP92_027783

Cytoskeleton organisation > plastid movement (12):
HPP92_000546 HPP92_003872 HPP92_003894 HPP92_005964 HPP92_005965 HPP92_007634 HPP92_009122 HPP92_009984 HPP92_011180 HPP92_019275 HPP92_021355 HPP92_024903

Cytoskeleton organisation > cytoskeleton-plasma membrane-cell wall interface (2):
HPP92_009561, HPP92_024497

Cytoskeleton organisation > endoplasmic reticulum-cytoskeleton-plasma membrane interface (7):
- HPP92_022325
- HPP92_022317
- HPP92_025469
- HPP92_013693
- HPP92_020678
- HPP92_000380
- HPP92_025864
